Pathway: Other glycan degradation - Mannheimia haemolytica USDA-ARS-USMARC-183
KEGG pathway mhq00511
Organism: Mannheimia haemolytica USDA-ARS-USMARC-183 (Prokaryotes > Bacteria > other Gammaproteobacteria > Mannheimia)
Derived from the reference map by orthology, which does not show that the pathway is active here.
Class: Metabolism > Glycan biosynthesis and metabolism

Genes:
* D650_15380: sialidase [K01186; EC 3.2.1.18]
* D650_3780: beta-galactosidase [K01190; EC 3.2.1.23]
* D650_25640: alpha-L-fucosidase [K01206; EC 3.2.1.51]
